Alanine, aspartate and glutamate metabolism in unclassified Olsenella (metagenomic species pangenome msp_1401c)
Subsystem of Gut microbiome atlas model msp_1401c, a genome-scale metabolic model of unclassified Olsenella (metagenomic species pangenome msp_1401c). It holds 14 reactions.
The model file names no subsystems; reactions are grouped by the subsystem or pathway that their identifiers have in BiGG, VMH, KEGG or MetaCyc, so a group may be only a fragment of its pathway.

1. L-Glutamate:NADP+ oxidoreductase (deaminating) (rxn00184), EC 1.4.1.3, 1.4.1.4
   NADPH + NH3 + 2-Oxoglutarate + H+ => H2O + NADP + L-Glutamate  (cytosol)

2. L-Glutamate:ammonia ligase (ADP-forming) (rxn00187), EC 6.3.1.2
   ATP + NH3 + L-Glutamate => ADP + Phosphate + L-Glutamine + H+  (cytosol)

3. L-Glutamate:NADP+ oxidoreductase (transaminating) (rxn00085), EC 1.4.1.13
   NADPH + 2-Oxoglutarate + L-Glutamine + H+ => NADP + 2 L-Glutamate  (cytosol)

4. L-Alanine:2-oxoglutarate aminotransferase (rxn00191), EC 2.6.1.2
   2-Oxoglutarate + L-Alanine <=> Pyruvate + L-Glutamate  (cytosol)

5. L-Aspartate:2-oxoglutarate aminotransferase (rxn00260), EC 2.6.1.1
   2-Oxoglutarate + L-Aspartate <=> L-Glutamate + Oxaloacetate  (cytosol)

6. 4-Aminobutanoate:2-oxoglutarate aminotransferase (rxn01204), EC 2.6.1.19
   2-Oxoglutarate + GABA <=> L-Glutamate + 4-Oxobutanoate  (cytosol)

7. L-Glutamine amidohydrolase (rxn00189), EC 3.5.1.2, 3.5.1.38, 6.3.5.5
   H2O + L-Glutamine => NH3 + L-Glutamate  (cytosol)

8. L-Glutamine:D-fructose-6-phosphate aminotransferase (hexose (rxn00555), EC 2.6.1.16
   L-Glutamine + D-fructose-6-phosphate => L-Glutamate + D-Glucosamine phosphate  (cytosol)

9. L-Aspartic acid:oxygen oxidoreductase (deaminating) (rxn00262), EC 1.4.3.2, 1.4.3.16
   H2O + O2 + L-Aspartate => NH3 + H2O2 + Oxaloacetate  (cytosol)

10. L-Aspartate:ammonia ligase (AMP-forming) (rxn00340), EC 6.3.1.1
   ATP + NH3 + L-Aspartate => PPi + AMP + L-Asparagine  (cytosol)

11. L-Asparagine amidohydrolase (rxn00342), EC 3.5.1.1, 3.5.1.38
   H2O + L-Asparagine => NH3 + L-Aspartate  (cytosol)

12. L-Aspartate racemase (rxn00348), EC 5.1.1.13
   L-Aspartate <=> D-Aspartate  (cytosol)

13. L-Citrulline:L-aspartate ligase (AMP-forming) (rxn01434), EC 6.3.4.5
   ATP + L-Aspartate + Citrulline <=> PPi + AMP + L-Argininosuccinate  (cytosol)

14. N-(L-Argininosuccinate) arginie-lyase (rxn00802), EC 4.3.2.1
   L-Argininosuccinate => L-Arginine + Fumarate  (cytosol)